Amino sugar and nucleotide sugar metabolism - Hemicordylus capensis (graceful crag lizard)
KEGG pathway hcg00520
Organism: Hemicordylus capensis (graceful crag lizard) (Eukaryotes > Animals > Reptiles > Squamata)
The steps and any description are KEGG's general ones. This genome's genes are matched to them by orthology.
Class: Metabolism > Glycan biosynthesis and metabolism

UDP-GlcNAc biosynthesis, eukaryotes, Fru-6P => UDP-GlcNAc (module M00892, complete in this genome)
1) D-Fructose 6-phosphate => D-Glucosamine 6-phosphate. L-Glutamine + D-Fructose 6-phosphate <=> L-Glutamate + D-Glucosamine 6-phosphate (R00768, EC 2.6.1.16). Catalysed by glutamine---fructose-6-phosphate transaminase (isomerizing): GFPT1 (128333737), GFPT2 (128348013).
2) D-Glucosamine 6-phosphate => N-Acetyl-D-glucosamine 6-phosphate. Acetyl-CoA + D-Glucosamine 6-phosphate <=> CoA + N-Acetyl-D-glucosamine 6-phosphate (R02058, EC 2.3.1.4). Catalysed by glucosamine-phosphate N-acetyltransferase: GNPNAT1 (128329583).
3) N-Acetyl-D-glucosamine 6-phosphate <=> N-Acetyl-alpha-D-glucosamine 1-phosphate (R08193, EC 5.4.2.3). Catalysed by phosphoacetylglucosamine mutase: PGM3 (128341058).
4) N-Acetyl-alpha-D-glucosamine 1-phosphate => UDP-N-acetyl-alpha-D-glucosamine. UTP + N-Acetyl-alpha-D-glucosamine 1-phosphate <=> Diphosphate + UDP-N-acetyl-alpha-D-glucosamine (R00416, EC 2.7.7.23). Catalysed by UDP-N-acetylglucosamine/UDP-N-acetylgalactosamine diphosphorylase: UAP1 (128322754), UAP1L1 (128338840).

UDP-Glc biosynthesis, Glc => UDP-Glc (module M00549, complete in this genome)
1) alpha-D-Glucose => alpha-D-Glucose 6-phosphate. ATP + alpha-D-Glucose <=> ADP + alpha-D-Glucose 6-phosphate (R01786, EC 2.7.1.1, 2.7.1.2). Catalysed by hexokinase: 128333941, HK3 (128343551), HK1 (128351706), 128351707; glucokinase: GCK (128333931).
2) alpha-D-Glucose 6-phosphate <=> D-Glucose 1-phosphate. D-Glucose 1-phosphate <=> alpha-D-Glucose 6-phosphate (R00959, EC 5.4.2.2). Catalysed by phosphoglucomutase: PGM1 (128322757); phosphoglucomutase / phosphopentomutase: PGM2 (128327359).
3) D-Glucose 1-phosphate <=> UDP-glucose. UTP + D-Glucose 1-phosphate <=> Diphosphate + UDP-glucose (R00289, EC 2.7.7.9). Catalysed by UTP--glucose-1-phosphate uridylyltransferase: UGP2 (128339869).

GDP-Man biosynthesis, Man => GDP-Man (module M01015, complete in this genome)
1) D-Mannose => D-Mannose 6-phosphate. ATP + D-Mannose <=> ADP + D-Mannose 6-phosphate (R01326, EC 2.7.1.1). Catalysed by hexokinase: 128333941, HK3, HK1, 128351707.
2) D-Mannose 6-phosphate <=> D-Mannose 1-phosphate (R01818, EC 5.4.2.8). Catalysed by phosphomannomutase: PMM1 (128327864), PMM2 (128336465).
3) D-Mannose 1-phosphate <=> GDP-mannose. GTP + D-Mannose 1-phosphate <=> Diphosphate + GDP-mannose (R00885, EC 2.7.7.13). Catalysed by mannose-1-phosphate guanylyltransferase: GMPPA (128340180), GMPPB (128347981).

UDP-Gal biosynthesis, Gal => UDP-Gal (module M00554, complete in this genome)
1) alpha-D-Galactose => alpha-D-Galactose 1-phosphate. ATP + alpha-D-Galactose <=> ADP + alpha-D-Galactose 1-phosphate (R01092, EC 2.7.1.6). Catalysed by galactokinase: GALK1 (128346157).
2) alpha-D-Galactose 1-phosphate <=> UDP-alpha-D-galactose. UDP-glucose + alpha-D-Galactose 1-phosphate <=> D-Glucose 1-phosphate + UDP-alpha-D-galactose (R00955, EC 2.7.7.12). Catalysed by UDPglucose--hexose-1-phosphate uridylyltransferase: GALT (128343596).

GDP-L-Fuc biosynthesis, L-Fuc => GDP-L-Fuc (module M01001, complete in this genome)
1) L-Fucose => L-Fucose 1-phosphate. ATP + L-Fucose <=> ADP + L-Fucose 1-phosphate (R03161, EC 2.7.1.52). Catalysed by fucokinase: FCSK (128334317).
2) L-Fucose 1-phosphate <=> GDP-L-fucose. GTP + L-Fucose 1-phosphate <=> Diphosphate + GDP-L-fucose (R01951, EC 2.7.7.30). Catalysed by fucose-1-phosphate guanylyltransferase: FPGT (128322244).

UDP-Xyl/L-Ara biosynthesis, UDP-Glc => UDP-Xyl => UDP-L-Ala (module M00997, partly present)
1) UDP-glucose => UDP-glucuronate. UDP-glucose + H2O + 2 NAD+ <=> UDP-glucuronate + 2 NADH + 2 H+ (R00286, EC 1.1.1.22). Catalysed by UDPglucose 6-dehydrogenase: UGDH (128328254).
2) UDP-glucuronate => UDP-D-xylose. UDP-glucuronate <=> UDP-D-xylose + CO2 (R01384, EC 4.1.1.35). Catalysed by UDP-glucuronate decarboxylase: UXS1 (128351634).
3) UDP-D-xylose <=> UDP-L-arabinose. Reaction R01473. No gene is listed for this step.

Further reactions
- N-Acetyl-alpha-D-galactosamine 1-phosphate <=> UDP-N-acetyl-D-galactosamine. UTP + N-Acetyl-alpha-D-galactosamine 1-phosphate <=> Diphosphate + UDP-N-acetyl-D-galactosamine (R10183, EC 2.7.7.83). Catalysed by UDP-N-acetylglucosamine/UDP-N-acetylgalactosamine diphosphorylase: UAP1, UAP1L1.
- N-Acetyl-D-glucosamine => N-Acetyl-D-glucosamine 6-phosphate. ATP + N-Acetyl-D-glucosamine <=> ADP + N-Acetyl-D-glucosamine 6-phosphate (R01201, EC 2.7.1.59). Catalysed by N-acetylglucosamine kinase: NAGK (128326957).
- D-Fructose 6-phosphate <=> D-Mannose 6-phosphate. D-Mannose 6-phosphate <=> D-Fructose 6-phosphate (R00772, EC 5.3.1.8). Catalysed by mannose-6-phosphate isomerase: MPI (128334775).
- UDP-glucose <=> UDP-alpha-D-galactose (R00291, EC 5.1.3.2). Catalysed by UDP-glucose 4-epimerase: GALE (128332962).
- D-Glucosamine 6-phosphate => D-Fructose 6-phosphate. D-Glucosamine 6-phosphate + H2O <=> D-Fructose 6-phosphate + Ammonia (R00765, EC 3.5.99.6). Catalysed by glucosamine-6-phosphate deaminase: GNPDA2 (128326567), GNPDA1 (128342560).
- Chitin => N-Acetyl-D-glucosamine. Chitin + H2O <=> N-Acetyl-D-glucosamine + Chitin (R01206, EC 3.2.1.14). Catalysed by chitinase: 128322956, 128323138, 128323505, 128323507, 128323627, 128325062, 128325369.
- N-Acetyl-D-glucosamine <=> N-Acetyl-D-mannosamine (R01207, EC 5.1.3.8). Catalysed by N-acylglucosamine 2-epimerase: RENBP (128341927).
- N-Acetyl-D-mannosamine => N-Acetyl-D-mannosamine 6-phosphate. ATP + N-Acetyl-D-mannosamine <=> ADP + N-Acetyl-D-mannosamine 6-phosphate (R02705, EC 2.7.1.60). Catalysed by bifunctional UDP-N-acetylglucosamine 2-epimerase / N-acetylmannosamine kinase: GNE (128346305).
- N-Acetyl-D-glucosamine 6-phosphate => D-Glucosamine 6-phosphate. N-Acetyl-D-glucosamine 6-phosphate + H2O <=> D-Glucosamine 6-phosphate + Acetate (R02059, EC 3.5.1.25). Catalysed by N-acetylglucosamine-6-phosphate deacetylase: AMDHD2 (128336316).
- D-Glucosamine => D-Glucosamine 6-phosphate. ATP + D-Glucosamine <=> ADP + D-Glucosamine 6-phosphate (R01961, EC 2.7.1.1). Catalysed by hexokinase: 128333941, HK3, HK1, 128351707.
- Chitin => Chitobiose. Chitin + H2O <=> Chitobiose + Chitin (R02334, EC 3.2.1.14). Catalysed by chitinase: 128322956, 128323138, 128323505, 128323507, 128323627, 128325062, 128325369.
- Chitobiose => N-Acetyl-D-glucosamine. Chitobiose + H2O <=> 2 N-Acetyl-D-glucosamine (R00022, EC 3.2.1.52). Catalysed by hexosaminidase: HEXA (128334751), HEXB (128343495).
- alpha-D-Glucose 6-phosphate <=> beta-D-Fructose 6-phosphate (R02740, EC 5.3.1.9). Catalysed by glucose-6-phosphate isomerase: GPI (128334375).
- alpha-D-Glucose 6-phosphate <=> D-Fructose 6-phosphate (R13199, EC 5.3.1.9). Catalysed by glucose-6-phosphate isomerase: GPI.
- D-Fructose => D-Fructose 6-phosphate. ATP + D-Fructose <=> ADP + D-Fructose 6-phosphate (R00760, EC 2.7.1.1). Catalysed by hexokinase: 128333941, HK3, HK1, 128351707.
- N-Acetyl-D-galactosamine => N-Acetyl-alpha-D-galactosamine 1-phosphate. N-Acetyl-D-galactosamine + ATP <=> N-Acetyl-alpha-D-galactosamine 1-phosphate + ADP (R08967, EC 2.7.1.157). Catalysed by N-acetylgalactosamine kinase: GALK2 (128335149).

Modules complete in this genome
- UDP-Glc biosynthesis, Glc => UDP-Glc (M00549)
- UDP-Gal biosynthesis, Gal => UDP-Gal (M00554)
- UDP-GlcNAc biosynthesis, eukaryotes, Fru-6P => UDP-GlcNAc (M00892)
- UDP-GlcNAc biosynthesis, GlcNAc => UDP-GlcNAc (M01003)
- GDP-Man biosynthesis, Man => GDP-Man (M01015)
- GDP-L-Fuc biosynthesis, L-Fuc => GDP-L-Fuc (M01001)
- GDP-Man biosynthesis, Fru-6P => GDP-Man (M01000)
